AGORA2 Eggerthella lenta AB8n2: Tryptophan metabolism
Organism: Eggerthella lenta AB8n2
6 reactions and 6 genes.

- 5-hydroxy-L-tryptophan + H+ -> CO2 + Serotonin in the cytosol. 5-Hydroxy-L-Tryptophan Decarboxy-Lyase (EC 4.1.1.28), encoded by Eggerthella_lenta_AB8n2.CDS.1220_CDS or Eggerthella_lenta_AB8n2.CDS.1220.
- 5-hydroxykynurenine + H+ -> 5-Hydroxykynurenamine + CO2 in the cytosol. 5-Hydroxykynurenamine Decarboxy-Lyase (EC 4.1.1.28), encoded by Eggerthella_lenta_AB8n2.CDS.1220 or Eggerthella_lenta_AB8n2.CDS.1220_CDS.
- 5-(beta-Formylethyl)-4,6-dihydroxypicolinate + H2O + NADP+ <-> 5-(beta-Carboxyethyl)-4,6-dihydroxypicolinate + 2 H+ + NADPH in the cytosol. 5-(2-Formylethyl)-4,6-dihydroxypicolinate: NADP+ Oxidoreductase, encoded by Eggerthella_lenta_AB8n2.CDS.658 or Eggerthella_lenta_AB8n2.CDS.658_CDS.
- 5-(beta-Formylethyl)-4,6-dihydroxypicolinate + H2O + NAD+ <-> 5-(beta-Carboxyethyl)-4,6-dihydroxypicolinate + 2 H+ + NADH in the cytosol. 5-(2-Formylethyl)-4,6-dihydroxypicolinate: NAD+ Oxidoreductase, encoded by Eggerthella_lenta_AB8n2.CDS.658_CDS or Eggerthella_lenta_AB8n2.CDS.658.
- 2 3-hydroxyanthranilate + 4 O2 -> Cinnavalininate + 2 Hydrogen peroxide + 4 H+ + 2 superoxide in the cytosol. Catalase (EC 1.11.1.6), encoded by Eggerthella_lenta_AB8n2.CDS.3056 or Eggerthella_lenta_AB8n2.CDS.3056_CDS.
- H+ + L-tryptophan -> CO2 + Tryptamine in the cytosol. L-Tryptophan Decarboxy-Lyase (EC 4.1.1.28), encoded by Eggerthella_lenta_AB8n2.CDS.1220_CDS or Eggerthella_lenta_AB8n2.CDS.1220.

Genes: Eggerthella_lenta_AB8n2.CDS.1220_CDS, Eggerthella_lenta_AB8n2.CDS.1220, Eggerthella_lenta_AB8n2.CDS.658, Eggerthella_lenta_AB8n2.CDS.658_CDS, Eggerthella_lenta_AB8n2.CDS.3056, Eggerthella_lenta_AB8n2.CDS.3056_CDS